Organism: Paraburkholderia lacunae. Proteins placed by automatic annotation (unreviewed entries).

Member: dTDP-4-dehydrorhamnose 3,5-epimerase (EC 5.1.3.13). Genes: rfbC (DLM46_32010, A0A370MZF3), rfbC (DLM46_20805, A0A370N590), rfbC (DLM46_17375, A0A370N7V8)
  dTDP-4-dehydro-6-deoxy-alpha-D-glucose = dTDP-4-dehydro-beta-L-rhamnose [RHEA:16969]
Member: dTDP-4-dehydrorhamnose reductase (EC 1.1.1.133). Genes: DLM46_37590 (A0A370MW72), rfbD (DLM46_32005, A0A370MZF0)
  dTDP-beta-L-rhamnose + NADP(+) = dTDP-4-dehydro-beta-L-rhamnose + NADPH + H(+) [RHEA:21796]

Pathway: dTDP-L-rhamnose biosynthesis (carbohydrate biosynthesis) in Paraburkholderia lacunae.
